pyrimidine ribonucleosides salvage II

Organism: Zea mays CML52
Source: MaizeGDB_E2P2_CML52 E2P2 pathway table (computationally predicted pathway/genome database)

Steps:
1. H+ + H2O + cytidine => uridine + ammonium (EC 3.5.4.5; CYTIDEAM2-RXN)
   enzyme: cytidine deaminase, encoded by Zm00019ab146260, Zm00019ab348870, Zm00019ab438940
2. uridine + H2O => D-ribofuranose + uracil (EC 3.2.2.3; URIDINE-NUCLEOSIDASE-RXN)
   enzyme: uridine nucleosidase, encoded by Zm00019ab038600, Zm00019ab166060, Zm00019ab230730

Genes (6): Zm00019ab146260, Zm00019ab348870, Zm00019ab438940, Zm00019ab038600, Zm00019ab166060, Zm00019ab230730

Identifier: PWY-6556
Pathway class: Pyrimidine Nucleotide Salvage; Pyrimidine Ribonucleoside Degradation
Evidence in the reference record: experimental

Summary (from the reference record of this pathway):
In plants, the pyrimidine nucleoside cytidine is first deaminated by cytidine deaminase to uridine [PMID 10024464, 10469156]. Uridine, also a pyrimidine nucleoside, is hydrolyzed by uridine nucleosidase to free the pyrimidine base uracil by removal of the sugar ribose group [PMID 19293370]. Both uracil and uridine can be scavenged to pyrimidine nucleotide via a salvage pathway. Alternatively, uracil can be further degraded to beta-alanine by releasing NH3 and CO2 in a three step reductive pathway (uracil degradation II (reductive)). Beta-alanine is a precursor of pentothenate and coenzyme A. In contrast, in E. coli and mammals, uridine is converted by uridine phosphorylase to the free uracil base and a phosphorylated ribose (pyrimidine ribonucleosides degradation I).
